MapMan bin: Lipid metabolism > glycerolipid biosynthesis > phosphatidylglycerol > phosphatidylglycerophosphate phosphatase (PGPP)
Species: Medicago truncatula
Database: MapMan bin assignment (PLAZA 5.0)
Identifier: 5.2.7.3
Parent bin: Lipid metabolism > glycerolipid biosynthesis > phosphatidylglycerol

Genes assigned to this bin (2):
- Medtr1g046360
- Medtr3g079530
